16S rRNA modification in Thalassospira xiamenensis M-5 DSM 17429

Genome GCF_000300235.2 (Alphaproteobacteria); 11 of 16 orthologous groups present.

- RsmA, 16S rRNA A1518 and A1519 N6-dimethyltransferase RsmA/KsgA/DIM1 (COG0030; EC 2.1.1.182): TH3_RS12425 (WP_007090345.1, 288 aa)
- RsmB, 16S rRNA C967 or C1407 C5-methylase, RsmB/RsmF family (COG0144; EC 2.1.1.176): TH3_RS05540 (WP_007090794.1, 445 aa), TH3_RS19450 (WP_007088681.1, 449 aa)
- RsmD, 16S rRNA G966 N2-methylase RsmD (COG0742; EC 2.1.1.171): TH3_RS03015 (WP_007091241.1, 191 aa)
- RsmE, 16S rRNA U1498 N3-methylase RsmE (COG1385; EC 2.1.1.193): TH3_RS03200 (WP_007091205.1, 266 aa)
- RsmG, 16S rRNA G527 N7-methylase RsmG (COG0357; EC 2.1.1.170): TH3_RS20250 (WP_007088521.1, 211 aa)
- RmsH, 16S rRNA C1402 N4-methylase RsmH (COG0275; EC 2.1.1.199): TH3_RS16010 (WP_007089734.1, 327 aa)
- RsmI, 16S rRNA C1402 (ribose-2'-O) methylase RsmI (COG0313; EC 2.1.1.198): TH3_RS19940 (WP_052268386.1, 283 aa)
- RimM, 16S rRNA maturation factor RimM (COG0806): TH3_RS01735 (WP_007089125.1, 224 aa)
- RsuA, 16S rRNA U516 or 23S rRNA U2605 pseudouridylate synthase RsuA (COG1187; EC 5.4.99.19): TH3_RS01220 (WP_076519514.1, 238 aa)
- YbeY, 16S rRNA maturation RNase YbeY (COG0319): TH3_RS20700 (WP_007088433.1, 200 aa)
- RlmE, 16S rRNA U1369 methylase RlmE/FtsJ (COG0293): TH3_RS05520 (WP_007090790.1, 268 aa)
Not found in this genome: RsmC (COG2813), IMP4 (COG2136), Nop10 (COG2260), Tsr3 (COG2042), GAR1 (COG3277)
